A KEGG organism pathway
Organism: Paenibacillus konkukensis (Prokaryotes > Bacteria > Bacilli > Paenibacillus)
Projected from a reference pathway through KEGG orthologs, so not all of it need apply to this organism.

[Genes]
SK3146_04267: preprotein translocase subunit SecY [K03076]
SK3146_04233: preprotein translocase subunit SecE [K03073]
SK3146_03501: preprotein translocase subunit SecG [K03075]
SK3146_06077: bifunctional preprotein translocase subunit SecD/SecF [K12257]
SK3146_06071: preprotein translocase subunit YajC [K03210]
misCB (SK3146_01787): Membrane protein insertase MisCB precursor [K03217]
misCA (SK3146_03746): Membrane protein insertase MisCA precursor [K03217]
SK3146_03630: preprotein translocase subunit SecA [K03070; EC 7.4.2.8]
ffh (SK3146_06604): Signal recognition particle protein [K03106; EC 3.6.5.4]
ftsY (SK3146_06602): Signal recognition particle receptor FtsY [K03110]
tatAy_1 (SK3146_01977): Sec-independent protein translocase protein TatAy [K03116]
tatAy_2 (SK3146_03183): Sec-independent protein translocase protein TatAy [K03116]
tatAd (SK3146_05826): Sec-independent protein translocase protein TatAd [K03116]
tatC2_1 (SK3146_03182): Sec-independent protein translocase protein TatCy [K03118]
tatC2_2 (SK3146_05827): Sec-independent protein translocase protein TatCy [K03118]
lepB (SK3146_00380): Signal peptidase I [K03100; EC 3.4.21.89]
sipT_1 (SK3146_01175): Signal peptidase I T [K03100; EC 3.4.21.89]
sipP (SK3146_03290): Signal peptidase I P [K03100; EC 3.4.21.89]
sipS (SK3146_05229): Signal peptidase I S [K03100; EC 3.4.21.89]
sipT_2 (SK3146_06610): Signal peptidase I T [K03100; EC 3.4.21.89]
lspA_1 (SK3146_05254): Lipoprotein signal peptidase [K03101; EC 3.4.23.36]
lspA_2 (SK3146_06372): Lipoprotein signal peptidase [K03101; EC 3.4.23.36]
SK3146_05109: hypothetical protein [K13280; EC 3.4.21.89]

Name of this pathway: Protein export - Paenibacillus konkukensis
KEGG pathway pkp03060
Class: Genetic Information Processing > Folding, sorting and degradation
